A KEGG organism pathway
Organism: Cytobacillus firmus (Prokaryotes > Bacteria > Bacilli > Cytobacillus)
Derived from the reference map by orthology, which does not show that the pathway is active here.

## Genes
- NAF01_22855: glycosyltransferase family 4 protein [K03208]
- NAF01_22860: putative colanic acid biosynthesis acetyltransferase [K03818; EC 2.3.1.-]
- NAF01_22660: undecaprenyl/decaprenyl-phosphate alpha-N-acetylglucosaminyl 1-phosphate transferase [K02851; EC 2.7.8.33, 2.7.8.35]
- NAF01_15760: glycosyltransferase [K11936; EC 2.4.1.-]
- cysE (NAF01_00590): serine O-acetyltransferase [K00640; EC 2.3.1.30]
- NAF01_22895: serine O-acetyltransferase [K00640; EC 2.3.1.30]

This pathway is Exopolysaccharide biosynthesis - Cytobacillus firmus.
KEGG pathway cfir00543
Class: Metabolism > Glycan biosynthesis and metabolism
